Pathway: Taurine and hypotaurine metabolism - Hymenobacter yonginensis
KEGG pathway hyk00430
Organism: Hymenobacter yonginensis (Prokaryotes > Bacteria > Bacteroidota > Hymenobacter)
Derived from the reference map by orthology, which does not show that the pathway is active here.
Class: Metabolism > Metabolism of other amino acids

Phosphate acetyltransferase-acetate kinase pathway, acetyl-CoA => acetate (module M00579, complete in this genome)
Step 1: Acetyl-CoA <=> Acetyl phosphate. Acetyl-CoA + Orthophosphate <=> CoA + Acetyl phosphate (R00230, EC 2.3.1.8). Catalysed by phosphate acetyltransferase: pta (O9Z63_02700).
Step 2: Acetyl phosphate <=> Acetate. ATP + Acetate <=> ADP + Acetyl phosphate (R00315, EC 2.7.2.1). Catalysed by acetate kinase: O9Z63_02685.

Further reactions
Taurine => 5-L-Glutamyl-taurine. (5-L-Glutamyl)-peptide + Taurine <=> Peptide + 5-L-Glutamyl-taurine (R01687, EC 2.3.2.2). Catalysed by gamma-glutamyltranspeptidase / glutathione hydrolase: ggt (O9Z63_11520).
L-Alanine <=> Pyruvate. L-Alanine + NAD+ + H2O <=> Pyruvate + Ammonia + NADH + H+ (R00396, EC 1.4.1.1). Catalysed by alanine dehydrogenase: ald (O9Z63_04605), O9Z63_06135.

Modules complete in this genome
Phosphate acetyltransferase-acetate kinase pathway, acetyl-CoA => acetate (M00579)
